Propanoyl-CoA degradation in Anas platyrhynchos

Class: Metabolic intermediate metabolism. Proteins placed by automatic annotation (unreviewed entries).

Sub-pathway: succinyl-CoA from propanoyl-CoA
Step 1 of 3: propionyl-CoA carboxylase (EC 6.4.1.3). Genes: Anapl_10981 (R0LGP7)
  propanoyl-CoA + hydrogencarbonate + ATP = (S)-methylmalonyl-CoA + ADP + phosphate + H(+) [RHEA:23720]
  butanoyl-CoA + hydrogencarbonate + ATP = (2S)-ethylmalonyl-CoA + ADP + phosphate + H(+) [RHEA:59520]
